ornithine-citrulline shuttle

Organism: Salvia miltiorrhiza Bunge
Source: RedsageCyc enzyme list, placed on PMN pathways by enzyme name (computationally predicted pathway/genome database)

Identifier: PWY-7060
Pathway class: Photosynthesis
Linked pathways: CO2 -> Calvin-Benson-Bassham cycle

Summary (from the reference record of this pathway):
In plants photorespiratory glycine oxidation in leaf mitochondria yields ammonia in large amounts. The excessive amount of cytotoxic ammonia inside mitochondria is refixed into glutamate in the chloroplasts [PMID 19555410] since the critical enzyme glutamate synthase (GOGAT) is exclusively located in the chloroplasts. However our knowledge about how ammonia is shuffled from mitochondria into chloroplasts is incomplete. The original thoughts are that ammonia itself is either actively or passively transported into chloroplasts and it is in the chloroplasts where ammonia is refixed. Two other proposals emerged since the discovery of a mitochondrial localized glutamine synthase which suggested that ammonia is refixed into glutamine within mitochondria [PMID 15273293] and transported, in the form of either glutamine [PMID 16143558] or citrulline [PMID 15273293, 8278506] into chloroplasts thereafter. In the form of citrulline, the ornithine-citrulline shuttle not only transfers ammonia from mitochondria to chloroplasts, it also simultaneously transfers one molecule of CO2 that is released from photorespiration back into chloroplasts for refixation. However, this proposed dual-functional shuttle comes with an energy cost. Comparing to the conventional proposal of direct ammonia transfer, it would consume two additional molecules of ATP. On the other hand, the glutamine-glutamate shuttle although only transfers ammonia would not cost any additional energy [PMID 16143558]. Up to date, there is not enough evidence to distinguish which one(s) of the three scenarios operate in vivo.

Steps:
1. ammonium + L-glutamate + ATP => H+ + L-glutamine + ADP + phosphate (EC 6.3.1.2; GLUTAMINESYN-RXN)
   enzyme: glutamine synthetase, encoded by SMIL_00026236, SMIL_00030059, SMIL_00017355, SMIL_00026526, SMIL_00000070, SMIL_00003981, SMIL_00018423, SMIL_00014155, SMIL_00025085, SMIL_00018892, SMIL_00011231
2. 2 ATP + L-glutamine + hydrogen carbonate + H2O => L-glutamate + carbamoyl phosphate + 2 ADP + phosphate + 2 H+ (EC 6.3.5.5; CARBPSYN-RXN)
   enzyme: carbamoyl phosphate synthetase, encoded by SMIL_00016639
3. L-ornithine + carbamoyl phosphate <=> H+ + L-citrulline + phosphate (EC 2.1.3.3; ORNCARBAMTRANSFER-RXN)
   enzyme: ornithine carbamoyltransferase, encoded by SMIL_00008342, SMIL_00018980
   follows step 8
4. L-citrulline [in] => L-citrulline [out] (TRANS-RXN-227)
   enzyme: arginine/citrulline exchanger, encoded by SMIL_00001380, SMIL_00007382
5. L-citrulline [in] => L-citrulline [out] (TRANS-RXN-228)
   no enzyme is linked to this step in the database
6. H+ + L-citrulline + phosphate => L-ornithine + carbamoyl phosphate (EC 2.1.3.3; RXN-13482)
   no enzyme is linked to this step in the database
7. L-ornithine [in] => L-ornithine [out] (TRANS-RXN-229)
   no enzyme is linked to this step in the database
8. L-ornithine [in] => L-ornithine [out] (TRANS-RXN-230)
   enzyme: ornithine/ornithine exchanger, encoded by SMIL_00001380, SMIL_00007382
9. carbamoyl phosphate + ADP + H2O + H+ <=> ammonium + hydrogen carbonate + ATP (EC 2.7.2.2; CARBAMATE-KINASE-RXN)
   enzyme: carbamate kinase, encoded by SMIL_00016639
   follows step 6

Genes (16): SMIL_00026236, SMIL_00030059, SMIL_00017355, SMIL_00026526, SMIL_00000070, SMIL_00003981, SMIL_00018423, SMIL_00014155, SMIL_00025085, SMIL_00018892, SMIL_00011231, SMIL_00016639, SMIL_00008342, SMIL_00018980, SMIL_00001380, SMIL_00007382
